Achn310421 targets
Actinidia chinensis, PlantRegMap

Method: promoter scan with the factor's binding motif, no further support

Genes with the motif in their promoter (345):
Achn000051, Achn000931, Achn001271, Achn001871, Achn002921, Achn003911, Achn004181, Achn006641, Achn006721, Achn009221, Achn009711, Achn009891, Achn010841, Achn011351, Achn012571, Achn014131, Achn016841, Achn023401, Achn024611, Achn024721, Achn025321, Achn026291, Achn026351, Achn026391, Achn028291,
Achn032131, Achn033001, Achn033351, Achn034011, Achn036181, Achn036981, Achn037491, Achn037631, Achn038201, Achn038741, Achn039771, Achn040061, Achn040241, Achn040621, Achn040631, Achn041411, Achn042491, Achn043481, Achn044861, Achn044881, Achn045121, Achn048411, Achn049681, Achn050781, Achn050801,
Achn050931, Achn051771, Achn054051, Achn054151, Achn054351, Achn056261, Achn057301, Achn057361, Achn059231, Achn059621, Achn059671, Achn060421, Achn061861, Achn063621, Achn064391, Achn065231, Achn066921, Achn067651, Achn067841, Achn068001, Achn068321, Achn069191, Achn071101, Achn071851, Achn072391,
Achn077141, Achn077411, Achn078391, Achn080801, Achn081611, Achn084811, Achn086291, Achn086711, Achn087071, Achn087081, Achn087321, Achn087471, Achn088201, Achn088321, Achn089771, Achn097491, Achn098721, Achn099881, Achn101111, Achn102851, Achn103391, Achn103441, Achn104261, Achn106531, Achn106751,
Achn108331, Achn110371, Achn111141, Achn111701, Achn112061, Achn112581, Achn113301, Achn113531, Achn113681, Achn113761, Achn113791, Achn115291, Achn116701, Achn117991, Achn118361, Achn119031, Achn119481, Achn119851, Achn121531, Achn122871, Achn124361, Achn125611, Achn125951, Achn126811, Achn127001,
Achn127081, Achn127171, Achn128981, Achn129091, Achn130161, Achn130531, Achn131261, Achn133461, Achn134381, Achn134951, Achn135111, Achn136251, Achn137181, Achn137191, Achn137451, Achn137641, Achn137931, Achn138381, Achn141351, Achn142381, Achn144141, Achn144881, Achn147831, Achn148091, Achn148841,
Achn151401, Achn152391, Achn152781, Achn152931, Achn153231, Achn156041, Achn156141, Achn157421, Achn158991, Achn160291, Achn160661, Achn162101, Achn166651, Achn167011, Achn167161, Achn167321, Achn167921, Achn169371, Achn172731, Achn173021, Achn173141, Achn174121, Achn174871, Achn176031, Achn177321,
Achn177721, Achn178111, Achn181801, Achn182181, Achn183171, Achn183431, Achn185491, Achn185721, Achn186251, Achn187821, Achn189721, Achn191501, Achn193681, Achn194061, Achn194321, Achn197011, Achn198711, Achn198931, Achn201411, Achn202661, Achn203721, Achn204271, Achn204281, Achn204751, Achn206041,
Achn206351, Achn206521, Achn207061, Achn208231, Achn213261, Achn213501, Achn213771, Achn215461, Achn216461, Achn216781, Achn217431, Achn218151, Achn218881, Achn223551, Achn223611, Achn226821, Achn228151, Achn229641, Achn230811, Achn231651, Achn232461, Achn233341, Achn233931, Achn234271, Achn234701,
Achn236291, Achn237161, Achn238201, Achn239711, Achn240031, Achn240441, Achn240691, Achn245451, Achn247001, Achn248941, Achn250601, Achn251551, Achn252551, Achn252621, Achn253901, Achn255191, Achn257261, Achn257381, Achn258271, Achn258361, Achn258821, Achn259911, Achn267231, Achn269341, Achn269871,
Achn271201, Achn272171, Achn272721, Achn273331, Achn274421, Achn274731, Achn275101, Achn275271, Achn276331, Achn279261, Achn279951, Achn280251, Achn282561, Achn282591, Achn283231, Achn283401, Achn283501, Achn285981, Achn291151, Achn291201, Achn292031, Achn292851, Achn293551, Achn293751, Achn294471,
Achn294951, Achn295101, Achn295621, Achn296701, Achn297251, Achn299901, Achn300431, Achn301351, Achn301601, Achn303621, Achn304151, Achn307751, Achn313001, Achn318051, Achn320501, Achn322061, Achn323931, Achn325281, Achn325461, Achn325751, Achn325921, Achn326921, Achn328501, Achn329891, Achn330231,
Achn334751, Achn336611, Achn336811, Achn338471, Achn339881, Achn340471, Achn340831, Achn343581, Achn344871, Achn347611, Achn349211, Achn353151, Achn356831, Achn357991, Achn358231, Achn359751, Achn360581, Achn361881, Achn363831, Achn364741, Achn365161, Achn365291, Achn366411, Achn367361, Achn367681,
Achn369481, Achn371201, Achn372931, Achn373161, Achn375201, Achn375331, Achn375741, Achn377671, Achn379851, Achn379981, Achn382891, Achn385251, Achn385341, Achn385691, Achn387211, Achn387471, Achn388131, Achn388281, Achn388471, Achn389091
